# Folate transport and metabolism - Saccharomycodes ludwigii
KEGG pathway slud04981
Organism: Saccharomycodes ludwigii (Eukaryotes > Fungi > Ascomycetes > Saccharomycetes)
Projected from a reference pathway through KEGG orthologs, so not all of it need apply to this organism.
Class: Organismal Systems > Digestive system

[Genes]
- SCDLUD_000752: hypothetical protein [K00288; EC 1.5.1.5, 3.5.4.9, 6.3.4.3]
- SCDLUD_004660: hypothetical protein [K00288; EC 1.5.1.5, 3.5.4.9, 6.3.4.3]
- SCDLUD_000993: hypothetical protein [K25004; EC 1.5.1.53]
- SCDLUD_001942: hypothetical protein [K25004; EC 1.5.1.53]
- SCDLUD_001474: hypothetical protein [K05665; EC 7.6.2.3]
